TNFSF15
Organism: Bos taurus

Receptors in cell-cell communication lists:
TNFRSF25: listed by ConnectomeDB2025; inferred from the human pair; PMID 11911831